DNA damage response > base excision repair (BER) > bifunctional glycosylase-lyase and endonuclease (NTH)
Zoysia japonica ssp. nagirizaki, MapMan bin assignment (PLAZA 5.0)

Identifier: 14.5.11
Parent bin: DNA damage response > base excision repair (BER)

Genes assigned to this bin (1):
- Zjn_sc00024.1.g00590.1.sm.mk
